L-alanine degradation via transaminase pathway in Cryptococcus neoformans H99

Class: Amino-acid degradation. Proteins placed by automatic annotation (unreviewed entries).

Other members. Genes: CNAG_03436 (J9VY68)
